Organism: Lentzea albidocapillata. Proteins placed by automatic annotation (unreviewed entries).

Member: phosphoenolpyruvate guanylyltransferase (EC 2.7.7.105). Genes: fbiD (SAMN05660733_03421, A0A1W2DXN3)
  phosphoenolpyruvate + GTP + H(+) = enolpyruvoyl-2-diphospho-5'-guanosine + diphosphate [RHEA:30519]

Pathway: coenzyme F420 biosynthesis (cofactor biosynthesis) in Lentzea albidocapillata.
